L-histidine biosynthesis in Streptosporangium roseum DSM 43021

Class: Amino-acid biosynthesis. Proteins placed by automatic annotation (unreviewed entries).

Sub-pathway: L-histidine from 5-phospho-alpha-D-ribose 1-diphosphate
Step 1 of 9: ATP phosphoribosyltransferase (EC 2.4.2.17). Genes: hisG (Sros_5977, D2AV61)
  1-(5-phospho-beta-D-ribosyl)-ATP + diphosphate = 5-phospho-alpha-D-ribose 1-diphosphate + ATP [RHEA:18473]
Step 2 of 9: phosphoribosyl-ATP diphosphatase (EC 3.6.1.31). Genes: hisE (Sros_5978, D2AV62)
  1-(5-phospho-beta-D-ribosyl)-ATP + H2O = 1-(5-phospho-beta-D-ribosyl)-5'-AMP + diphosphate + H(+) [RHEA:22828]
Step 3 of 9: phosphoribosyl-AMP cyclohydrolase (EC 3.5.4.19); phosphoribosyl-ATP diphosphatase (EC 3.6.1.31). Genes: hisI (Sros_2935, D2B8A0)
  1-(5-phospho-beta-D-ribosyl)-5'-AMP + H2O = 1-(5-phospho-beta-D-ribosyl)-5-[(5-phospho-beta-D-ribosylamino)methylideneamino]imidazole-4-carboxamide [RHEA:20049]
  1-(5-phospho-beta-D-ribosyl)-ATP + H2O = 1-(5-phospho-beta-D-ribosyl)-5'-AMP + diphosphate + H(+) [RHEA:22828]
Step 4 of 9: 1-(5-phosphoribosyl)-5-[(5-phosphoribosylamino)methylideneamino]imidazole-4-carboxamide isomerase (EC 5.3.1.16). Genes: hisA (Sros_2913, D2B879)
  1-(5-phospho-beta-D-ribosyl)-5-[(5-phospho-beta-D-ribosylamino)methylideneamino]imidazole-4-carboxamide = 5-[(5-phospho-1-deoxy-D-ribulos-1-ylimino)methylamino]-1-(5-phospho-beta-D-ribosyl)imidazole-4-carboxamide [RHEA:15469]
Step 5 of 9: imidazole glycerol-phosphate synthase (EC 4.3.2.10). Genes: hisF (Sros_2915, D2B881)
  5-[(5-phospho-1-deoxy-D-ribulos-1-ylimino)methylamino]-1-(5-phospho-beta-D-ribosyl)imidazole-4-carboxamide + L-glutamine = D-erythro-1-(imidazol-4-yl)glycerol 3-phosphate + 5-amino-1-(5-phospho-beta-D-ribosyl)imidazole-4-carboxamide + L-glutamate + H(+) [RHEA:24793]
Step 5 of 9: imidazole glycerol-phosphate synthase (EC 4.3.2.10); glutaminase (EC 3.5.1.2). Genes: hisH (Sros_2911, D2B877)
  5-[(5-phospho-1-deoxy-D-ribulos-1-ylimino)methylamino]-1-(5-phospho-beta-D-ribosyl)imidazole-4-carboxamide + L-glutamine = D-erythro-1-(imidazol-4-yl)glycerol 3-phosphate + 5-amino-1-(5-phospho-beta-D-ribosyl)imidazole-4-carboxamide + L-glutamate + H(+) [RHEA:24793]
  L-glutamine + H2O = L-glutamate + NH4(+) [RHEA:15889]
Step 6 of 9: imidazoleglycerol-phosphate dehydratase (EC 4.2.1.19). Genes: hisB (Sros_2909, D2B875)
  D-erythro-1-(imidazol-4-yl)glycerol 3-phosphate = 3-(imidazol-4-yl)-2-oxopropyl phosphate + H2O [RHEA:11040]
Step 7 of 9: histidinol-phosphate transaminase (EC 2.6.1.9). Genes: hisC (Sros_2908, D2B874)
  L-histidinol phosphate + 2-oxoglutarate = 3-(imidazol-4-yl)-2-oxopropyl phosphate + L-glutamate [RHEA:23744]
Step 8 of 9: histidinol-phosphatase (EC 3.1.3.15). Genes: Sros_8330 (D2AZ41)
  L-histidinol phosphate + H2O = L-histidinol + phosphate [RHEA:14465]
Step 9 of 9: histidinol dehydrogenase (EC 1.1.1.23). Genes: hisD (Sros_2907, D2B873)
  L-histidinol + 2 NAD(+) + H2O = L-histidine + 2 NADH + 3 H(+) [RHEA:20641]
